Nicotinate and nicotinamide metabolism in Acinetobacter geminorum
Subsystem of 2730922.3 (emmamglass/ProbioticsAndWomensHealth), a genome-scale metabolic model of Acinetobacter geminorum. It holds 18 reactions and 33 genes.
The model file names no subsystems; reactions are grouped by the subsystem or pathway that their identifiers have in BiGG, VMH, KEGG or MetaCyc, so a group may be only a fragment of its pathway.
Gene identifiers with a prefix, such as psyg:AK825_00690, appear to be sequence matches in KEGG and can belong to other species.

reaction | equation | compartment | EC | gene rule | PMID
NAD diphosphatase | H2O + NAD => Nicotinamide ribonucleotide + AMP + 2 H+ | cytosol | 3.6.1.22, 3.6.1.9 | psyg:AK825_00690 or acw:A0J50_03470 or vbo:CKY39_26380 or hco:LOKO_01610 or acw:A0J50_12185 | -
Nicotinamide ribonucleotide phosphohydrolase | H2O + Nicotinamide ribonucleotide <=> N-Ribosylnicotinamide + Phosphate | cytosol | 3.1.3.5 | bana:BARAN1_0251 or acc:BDGL_001902 or pta:HPL003_13655 or acw:A0J50_07370 or pta:HPL003_15230 or alc:OTEC02_09455 or vma:VAB18032_03575 | -
Atp:Nicotinamide-Nucleotide Adenylyltransferase, Nucleus | ATP + Nicotinamide ribonucleotide <=> NAD + PPi | cytosol | 2.7.7.1, 2.7.7.18 | ano:RR32_04895 or gdj:Gdia_1083 | -
Nicotinamide-D-ribonucleotide amidohydrolase | H2O + Nicotinamide ribonucleotide <=> NH3 + Nicotinate ribonucleotide | cytosol | 3.5.1.42 | acc:BDGL_000764 or acw:A0J50_11770 | -
Deamino-NAD+ nucleotidohydrolase | Deamido-NAD + H2O <=> Nicotinate ribonucleotide + AMP + 2 H+ | cytosol | 3.6.1.22, 3.6.1.9 | psyg:AK825_00690 or acw:A0J50_03470 or vbo:CKY39_26380 or hco:LOKO_01610 or acw:A0J50_12185 | -
Nicotinate D-ribonucleotide phosphohydrolase | H2O + Nicotinate ribonucleotide => Nicotinate D-ribonucleoside + Phosphate | cytosol | 3.1.3.5 | bana:BARAN1_0251 or acc:BDGL_001902 or pta:HPL003_13655 or acw:A0J50_07370 or pta:HPL003_15230 or alc:OTEC02_09455 or vma:VAB18032_03575 | -
Nicotinate Phosphoribosyltransferase | PPi + Nicotinate ribonucleotide <=> PRPP + Niacin | cytosol | 2.4.2.11 | aaxa:NCTC10138_01451 or alc:OTEC02_00510 | -
Nicotinamide-D-Ribonucleotide:Diphosphate Phospho-Alpha-D-Ribosyltransferase | PRPP + Nicotinamide => PPi + Nicotinamide ribonucleotide | cytosol | 2.4.2.12 | acb:A1S_1780 | -
Nicotinamidase | Nicotinamide + H2O <=> NH3 + Niacin | cytosol | 3.5.1.19, 3.5.1.4 | buf:D8682_24860 or acal:BUM88_19285 | -
Atp:Nicotinamide-Nucleotide Adenylyltransferase, Nucleus | ATP + Nicotinate ribonucleotide => PPi + Deamido-NAD | cytosol | 2.7.7.1, 2.7.7.18 | ano:RR32_04895 or gdj:Gdia_1083 | -
Nad(+) Synthase (Glutamine-Hydrolysing) | H2O + ATP + L-Glutamine + Deamido-NAD => NAD + PPi + AMP + L-Glutamate + 2 H+ | cytosol | 6.3.5.1 | acc:BDGL_000124 or lhk:LHK_01269 | -
Nad(P)(+) Transhydrogenase (B-Specific) | NAD + NADPH <=> NADH + NADP | cytosol | 1.6.1.1, 1.6.1.2, 1.6.1.3 | acc:BDGL_001822 or acc:BDGL_003475 or acb:A1S_0567 or acc:BDGL_003473 | -
L-aspartate:NADP+ oxidoreductase (deaminating) | NADP + L-Aspartate <=> Iminoaspartate + NADPH + H+ | cytosol | 1.4.1.21 | ano:RR32_13355 | -
L-aspartate:NAD+ oxidoreductase (deaminating) | NAD + L-Aspartate <=> NADH + H+ + Iminoaspartate | cytosol | 1.4.1.21 | ano:RR32_13355 | -
Quinolinate Synthase | Glycerone-phosphate + Iminoaspartate => Quinolinate + 2 H2O + Phosphate + H+ | cytosol | 2.5.1.72 | acc:BDGL_003563 or saga:M5M_19155 | -
Rxnbwi-19.X | ATP + NAD <=> NADP + ADP + H+ | cytosol | 2.7.1.23 | alc:OTEC02_05860 | -
L-Aspartate Oxidase | O2 + L-Aspartate => H2O2 + Iminoaspartate | cytosol | 1.4.3.16 | acw:A0J50_04570 | -
Methylitaconate delta2-delta3-isomerase | Methylitaconate <=> Dimethylmaleic acid | cytosol | 5.3.3.6 | dku:Desku_3124 | -